5-phospho-alpha-D-ribose 1-diphosphate biosynthesis in Candidatus Hydrogenisulfobacillus filiaventi

Class: Metabolic intermediate biosynthesis. Proteins placed by automatic annotation (unreviewed entries).

Sub-pathway: 5-phospho-alpha-D-ribose 1-diphosphate from D-ribose 5-phosphate (route I)
Step 1 of 1: ribose-phosphate diphosphokinase (EC 2.7.6.1). Genes: prs (R50_2625, A0A6F8ZK56)
  D-ribose 5-phosphate + ATP = 5-phospho-alpha-D-ribose 1-diphosphate + AMP + H(+) [RHEA:15609]

Not placed at a step:
Member: phosphopentomutase (EC 5.4.2.7). Genes: deoB (R50_1166, A0A6F8ZGE8)
  alpha-D-ribose 1-phosphate = D-ribose 5-phosphate [RHEA:18793]
  2-deoxy-alpha-D-ribose 1-phosphate = 2-deoxy-D-ribose 5-phosphate [RHEA:27658]
